Arginine biosynthesis in Candidatus Cloacimonas acidaminovorans Evry

Genome GCF_000146065.2 (Other_Bacteria); 4 of 12 orthologous groups present.

- ArgD, Acetylornithine aminotransferase (COG4992; EC 2.6.1.11;EC 2.6.1.17): CLOAM_RS05430 (WP_044278975.1, 444 aa)
- ArgE, Acetylornithine deacetylase (COG0624; EC 3.5.1.16): CLOAM_RS03400 (WP_044278891.1, 399 aa)
- CarB, Carbamoylphosphate synthase large subunit (COG0458; EC 6.3.5.5): CLOAM_RS08410 (WP_015425476.1, 355 aa)
- ArgF, Ornithine carbamoyltransferase (COG0078; EC 2.1.3.3): CLOAM_RS00440 (WP_015423864.1, 332 aa), CLOAM_RS03430 (WP_015424467.1, 387 aa)
Not found in this genome: ArgA (COG1246), ArgJ (COG1364), ArgB (COG0548), ArgC (COG0002), ArgD (COG0160), CarA (COG0505), ArgG (COG0137), ArgH (COG0165)
